One subsystem of Roseitalea-porphyridii (paromita98/RECONSTRUCTION-OF-GENOME-SCALE-METABOLIC-MODEL), a genome-scale metabolic model of Roseitalea porphyridii: 6 reactions and 3 genes.

1. (R)-3-Hydroxytetradecanoly-[acyl-carrier-protein]:UDP-N-acetyl-glucosamine 3-O-(3-hydroxytetradecanoyl)transferase, EC 2.3.1.129
   UDP-N-acetylglucosamine + HMA → UDP-3-O-(beta-hydroxymyristoyl)-N-acetylglucosamine + ACP  (cytosol)
   Genes: NZ_CP036532_1_1788909_1789712

2. UDP-3-O-[(3R)-3-hydroxymyristoyl]-N-acetylglucosamine amidohydrolase, EC 3.5.1.108
   H2O + UDP-3-O-(beta-hydroxymyristoyl)-N-acetylglucosamine ⇌ Acetate + UDP-3-O-(beta-hydroxymyristoyl)-D-glucosamine  (cytosol)
   Genes: NZ_CP036532_1_2726010_2725153

3. (3R)-3-hydroxymyristoyl-[acyl-carrier protein]:UDP-3-O-[(3R)-3-hydroxymyristoyl]-alpha-D-glucosamine N-acetyltransferase, EC 2.3.1.191
   UDP-3-O-(beta-hydroxymyristoyl)-D-glucosamine + HMA → H+ + UDP-2,3-bis(3-hydroxytetradecanoyl)glucosamine + ACP  (cytosol)
   Genes: NZ_CP036532_1_1787333_1788391

4. UDP-2,3-bis[(3R)-3-hydroxymyristoyl]-alpha-D-glucosamine 2,3-bis[(3R)-3-hydroxymyristoyl]-beta-D-glucosaminyl 1-phosphate phosphohydrolase, EC 3.6.1.54
   H2O + UDP-2,3-bis(3-hydroxytetradecanoyl)glucosamine → 2 H+ + UMP + Lipid X  (cytosol)

5. UDP-2,3-bis(3-hydroxytetradecanoyl)glucosamine:2,3-bis-(3-hydroxytetradecanoyl)-alpha-D-glucosaminyl-1-phosphate 2,3-bis(3-hydroxytetradecanoyl)-glucosaminyltransferase, EC 2.4.1.182
   UDP-2,3-bis(3-hydroxytetradecanoyl)glucosamine + Lipid X ⇌ UDP + Lipid A disaccharide  (cytosol)

6. ATP:2,3,2',3'-tetrakis(3-hydroxytetradecanoyl)-D-glucosaminyl-beta-D-1,6-glucosaminyl-alpha-phosphate 4-O'-phosphotransferase, EC 2.7.1.130
   ATP + Lipid A disaccharide → H+ + ADP + Lipid IV(A)  (cytosol)

Subsystem: lipid IVA biosynthesis